Phytohormone action > signalling peptides > CRP (cysteine-rich-peptide) category > EPF/EPFL-peptide activity
Gossypium hirsutum, MapMan bin assignment (PLAZA 5.0)

Identifier: 11.10.2.3
Parent bin: Phytohormone action > signalling peptides > CRP (cysteine-rich-peptide) category
Child terms with annotated genes: Phytohormone action > signalling peptides > CRP (cysteine-rich-peptide) category > EPF/EPFL-peptide activity > EPF/EPFL-precursor polypeptide (47); Phytohormone action > signalling peptides > CRP (cysteine-rich-peptide) category > EPF/EPFL-peptide activity > ERF-peptide receptor (ER) (6); Phytohormone action > signalling peptides > CRP (cysteine-rich-peptide) category > EPF/EPFL-peptide activity > EPF-peptide receptor (TMM) (6)

Phytohormone action > signalling peptides > CRP (cysteine-rich-peptide) category > EPF/EPFL-peptide activity > EPF/EPFL-precursor polypeptide (47):
Gohir.A11G210800 Gohir.D11G052900 Gohir.A05G030900 Gohir.A10G057900 Gohir.D10G151500 Gohir.A05G213600 Gohir.A09G218800 Gohir.D10G075800 Gohir.A03G182800 Gohir.A05G136000 Gohir.A01G016200 Gohir.D05G016800 Gohir.D09G221100 Gohir.A07G197033 Gohir.A02G148201 Gohir.D07G166700 Gohir.A10G074000 Gohir.D10G059700 Gohir.D03G032250 Gohir.D02G067200 Gohir.A06G073566 Gohir.A05G015700 Gohir.A11G141800 Gohir.A07G159700 Gohir.D05G032300
Gohir.D06G024800 Gohir.A11G049400 Gohir.A03G023400 Gohir.D11G148100 Gohir.D07G203400 Gohir.A12G081600 Gohir.D03G039300 Gohir.A11G203600 Gohir.D01G016200 Gohir.D11G212300 Gohir.D03G145200 Gohir.D11G220000 Gohir.D05G138000 Gohir.D05G217000 Gohir.A06G027400 Gohir.A02G061600 Gohir.D05G274300 Gohir.A10G118700 Gohir.A02G128600 Gohir.A05G272100 Gohir.D12G078200 Gohir.D02G204400

Phytohormone action > signalling peptides > CRP (cysteine-rich-peptide) category > EPF/EPFL-peptide activity > ERF-peptide receptor (ER) (6):
Gohir.D07G019100, Gohir.A07G019300, Gohir.D06G082800, Gohir.A06G083500, Gohir.D11G007500, Gohir.A11G008300

Phytohormone action > signalling peptides > CRP (cysteine-rich-peptide) category > EPF/EPFL-peptide activity > EPF-peptide receptor (TMM) (6):
- Gohir.A05G123000
- Gohir.A07G150300
- Gohir.A10G042000
- Gohir.D05G123900
- Gohir.D07G156600
- Gohir.D10G042900
